Glutathione metabolism in Vreelandella hamiltonii

Class: Sulfur metabolism. Proteins placed by automatic annotation (unreviewed entries).

Member: glutathione gamma-glutamate hydrolase (EC 3.4.19.13); gamma-glutamyltransferase (EC 2.3.2.2). Genes: GCM10007157_30130 (A0A8H9M116)
  an S-substituted glutathione + H2O = an S-substituted L-cysteinylglycine + L-glutamate [RHEA:59468]
  an N-terminal (5-L-glutamyl)-[peptide] + an alpha-amino acid = 5-L-glutamyl amino acid + an N-terminal L-alpha-aminoacyl-[peptide] [RHEA:23904]
  glutathione + H2O = L-cysteinylglycine + L-glutamate [RHEA:28807]
